A KEGG organism pathway
Organism: Sulfurifustis variabilis (Prokaryotes > Bacteria > other Gammaproteobacteria > Sulfurifustis)
Derived from the reference map by orthology, which does not show that the pathway is active here.

Reaction sequence 1
(1) D-Fructose 6-phosphate => D-Glucosamine 6-phosphate. L-Glutamine + D-Fructose 6-phosphate <=> L-Glutamate + D-Glucosamine 6-phosphate (R00768, EC 2.6.1.16). Catalysed by glutamine---fructose-6-phosphate transaminase (isomerizing): SVA_3888.
(2) D-Glucosamine 6-phosphate <=> alpha-D-Glucosamine 1-phosphate. alpha-D-Glucosamine 1-phosphate <=> D-Glucosamine 6-phosphate (R02060, EC 5.4.2.10). Catalysed by phosphoglucosamine mutase: SVA_2422.
(3) alpha-D-Glucosamine 1-phosphate => N-Acetyl-alpha-D-glucosamine 1-phosphate. Acetyl-CoA + alpha-D-Glucosamine 1-phosphate <=> CoA + N-Acetyl-alpha-D-glucosamine 1-phosphate (R05332, EC 2.3.1.157). Catalysed by bifunctional UDP-N-acetylglucosamine pyrophosphorylase / glucosamine-1-phosphate N-acetyltransferase: SVA_3889.
(4) N-Acetyl-alpha-D-glucosamine 1-phosphate => UDP-N-acetyl-alpha-D-glucosamine. UTP + N-Acetyl-alpha-D-glucosamine 1-phosphate <=> Diphosphate + UDP-N-acetyl-alpha-D-glucosamine (R00416, EC 2.7.7.23). Catalysed by bifunctional UDP-N-acetylglucosamine pyrophosphorylase / glucosamine-1-phosphate N-acetyltransferase: SVA_3889.
(5) UDP-N-acetyl-alpha-D-glucosamine => UDP-N-acetyl-3-(1-carboxyvinyl)-D-glucosamine. Phosphoenolpyruvate + UDP-N-acetyl-alpha-D-glucosamine <=> UDP-N-acetyl-3-(1-carboxyvinyl)-D-glucosamine + Orthophosphate (R00660, EC 2.5.1.7). Catalysed by UDP-N-acetylglucosamine 1-carboxyvinyltransferase: SVA_0659.
(6) UDP-N-acetyl-3-(1-carboxyvinyl)-D-glucosamine => UDP-N-acetylmuramate. UDP-N-acetylmuramate + NAD+ <=> UDP-N-acetyl-3-(1-carboxyvinyl)-D-glucosamine + NADH + H+ (R03191, EC 1.3.1.98). Catalysed by UDP-N-acetylmuramate dehydrogenase: SVA_0697. Alternatively: UDP-N-acetylmuramate + NADP+ <=> UDP-N-acetyl-3-(1-carboxyvinyl)-D-glucosamine + NADPH + H+ (R03192, EC 1.3.1.98). Catalysed by UDP-N-acetylmuramate dehydrogenase: SVA_0697.

Reaction sequence 2
(1) alpha-D-Glucose => alpha-D-Glucose 6-phosphate. ATP + alpha-D-Glucose <=> ADP + alpha-D-Glucose 6-phosphate (R01786, EC 2.7.1.2). Catalysed by glucokinase: SVA_2124.
(2) alpha-D-Glucose 6-phosphate <=> D-Glucose 1-phosphate. D-Glucose 1-phosphate <=> alpha-D-Glucose 6-phosphate (R00959, EC 5.4.2.2). Catalysed by phosphoglucomutase: SVA_3192; phosphomannomutase / phosphoglucomutase: SVA_2514.
(3) D-Glucose 1-phosphate <=> UDP-glucose. UTP + D-Glucose 1-phosphate <=> Diphosphate + UDP-glucose (R00289, EC 2.7.7.9). Catalysed by UTP--glucose-1-phosphate uridylyltransferase: SVA_2038.

Reaction sequence 3
(1) D-Fructose 6-phosphate <=> D-Mannose 6-phosphate. D-Mannose 6-phosphate <=> D-Fructose 6-phosphate (R00772, EC 5.3.1.8). Catalysed by mannose-1-phosphate guanylyltransferase / mannose-6-phosphate isomerase: SVA_2059.
(2) D-Mannose 6-phosphate <=> D-Mannose 1-phosphate (R01818, EC 5.4.2.8). Catalysed by phosphomannomutase / phosphoglucomutase: SVA_2514.
(3) D-Mannose 1-phosphate <=> GDP-mannose. GTP + D-Mannose 1-phosphate <=> Diphosphate + GDP-mannose (R00885, EC 2.7.7.13). Catalysed by mannose-1-phosphate guanylyltransferase / mannose-6-phosphate isomerase: SVA_2059.

Reaction sequence 4
(1) UDP-glucose => UDP-glucuronate. UDP-glucose + H2O + 2 NAD+ <=> UDP-glucuronate + 2 NADH + 2 H+ (R00286, EC 1.1.1.22). Catalysed by UDPglucose 6-dehydrogenase: SVA_2040.
(2) UDP-glucuronate <=> UDP-D-galacturonate (R01385, EC 5.1.3.6). Catalysed by UDP-glucuronate 4-epimerase: SVA_2060.

Reaction sequence 5 (genes listed for only part of it)
(1) 1,6-Anhydro-N-acetyl-beta-muramate => N-Acetylmuramic acid 6-phosphate. Reaction R12755. No gene is listed for this step.
(2) N-Acetylmuramic acid 6-phosphate => N-Acetylmuramate. N-Acetylmuramic acid 6-phosphate + H2O <=> N-Acetylmuramate + Orthophosphate (R11785, EC 3.1.3.105). Catalysed by N-acetyl-D-muramate 6-phosphate phosphatase: SVA_2081.
(3) N-Acetylmuramate => N-Acetylmuramic acid alpha-1-phosphate. N-Acetylmuramate + ATP <=> N-Acetylmuramic acid alpha-1-phosphate + ADP (R11024, EC 2.7.1.221). Catalysed by N-acetylmuramate 1-kinase: SVA_3606.
(4) N-Acetylmuramic acid alpha-1-phosphate => UDP-N-acetylmuramate. N-Acetylmuramic acid alpha-1-phosphate + UTP <=> UDP-N-acetylmuramate + Diphosphate (R11025, EC 2.7.7.99). Catalysed by N-acetyl-alpha-D-muramate 1-phosphate uridylyltransferase: SVA_3605.

Further reactions
- UDP-glucuronate => UDP-D-xylose. UDP-glucuronate <=> UDP-D-xylose + CO2 (R01384, EC 4.1.1.35). Catalysed by UDP-glucuronate decarboxylase: SVA_1766.
- alpha-D-Galactose 1-phosphate <=> UDP-alpha-D-galactose. UDP-glucose + alpha-D-Galactose 1-phosphate <=> D-Glucose 1-phosphate + UDP-alpha-D-galactose (R00955, EC 2.7.7.12). Catalysed by UDPglucose--hexose-1-phosphate uridylyltransferase: SVA_2957.
- UDP-glucose <=> UDP-alpha-D-galactose (R00291, EC 5.1.3.2). Catalysed by UDP-glucose 4-epimerase: SVA_0638, SVA_1362, SVA_1520, SVA_2041.
- N-Acetyl-D-glucosamine => N-Acetyl-alpha-D-glucosamine 1-phosphate. N-Acetyl-D-glucosamine + ATP <=> N-Acetyl-alpha-D-glucosamine 1-phosphate + ADP (R08968, EC 2.7.1.162, 2.7.1.-). Catalysed by N-acetylmuramate 1-kinase: SVA_3606.
- Chitobiose => N-Acetyl-D-glucosamine. Chitobiose + H2O <=> 2 N-Acetyl-D-glucosamine (R00022, EC 3.2.1.52). Catalysed by beta-N-acetylhexosaminidase: SVA_1706.
- alpha-D-Glucose 6-phosphate <=> beta-D-Fructose 6-phosphate (R02740, EC 5.3.1.9). Catalysed by glucose-6-phosphate isomerase: SVA_1298.
- alpha-D-Glucose 6-phosphate <=> D-Fructose 6-phosphate (R13199, EC 5.3.1.9). Catalysed by glucose-6-phosphate isomerase: SVA_1298.
- D-Glucose 1-phosphate <=> ADP-glucose. ATP + D-Glucose 1-phosphate <=> Diphosphate + ADP-glucose (R00948, EC 2.7.7.27). Catalysed by glucose-1-phosphate adenylyltransferase: SVA_2118.
- D-Glucose 1-phosphate <=> CDP-glucose. CTP + D-Glucose 1-phosphate <=> Diphosphate + CDP-glucose (R00956, EC 2.7.7.33). Catalysed by glucose-1-phosphate cytidylyltransferase: SVA_1514.
- D-Glucose 1-phosphate => dTDP-glucose. dTTP + D-Glucose 1-phosphate <=> Diphosphate + dTDP-glucose (R02328, EC 2.7.7.24). Catalysed by glucose-1-phosphate thymidylyltransferase: SVA_2056.
- D-Mannose => D-Mannose 6-phosphate. Protein N(pi)-phospho-L-histidine + D-Mannose <=> Protein histidine + D-Mannose 6-phosphate (R02630, EC 2.7.1.191). Catalysed by mannose PTS system EIIA component: SVA_0618.
- GDP-mannose => GDP-D-mannuronate. GDP-mannose + H2O + 2 NAD+ <=> GDP-D-mannuronate + 2 NADH + 2 H+ (R00880, EC 1.1.1.132). Catalysed by GDP-mannose 6-dehydrogenase: SVA_1550.
- D-Fructose => D-Fructose 6-phosphate. ATP + D-Fructose <=> ADP + D-Fructose 6-phosphate (R00760, EC 2.7.1.4). Catalysed by fructokinase: SVA_2482.

Name of this pathway: Amino sugar and nucleotide sugar metabolism - Sulfurifustis variabilis
KEGG pathway sva00520
Class: Metabolism > Glycan biosynthesis and metabolism

Modules complete in this genome
- UDP-Glc biosynthesis, Glc => UDP-Glc (M00549)
- UDP-GlcNAc biosynthesis, prokaryotes, Fru-6P => UDP-GlcNAc (M00909)
- UDP-MurNAc biosynthesis, Fru-6P => UDP-MurNAc (M00995)
- UDP-GlcA/GalA biosynthesis, UDP-Glc => UDP-GlcA => UDP-GalA (M00999)
- GDP-Man biosynthesis, Fru-6P => GDP-Man (M01000)
